Organism: Cepphus grylle. Proteins placed by automatic annotation (unreviewed entries).

Sub-pathway: N-acetyl-alpha-D-glucosamine 1-phosphate from alpha-D-glucosamine 6-phosphate (route I)
Step 1 of 2: glucosamine-phosphate N-acetyltransferase (EC 2.3.1.4). Genes: Gnpnat1 (CEPGRY_R03923, A0A7L3RKZ8)
  D-glucosamine 6-phosphate + acetyl-CoA = N-acetyl-D-glucosamine 6-phosphate + CoA + H(+) [RHEA:10292]
Step 2 of 2: phosphoacetylglucosamine mutase (EC 5.4.2.3). Genes: Pgm3 (CEPGRY_R07797, A0A7L3RIR0)
  N-acetyl-alpha-D-glucosamine 1-phosphate = N-acetyl-D-glucosamine 6-phosphate [RHEA:23804]

Sub-pathway: alpha-D-glucosamine 6-phosphate from D-fructose 6-phosphate
Step 1 of 1: glutamine--fructose-6-phosphate transaminase (isomerizing) (EC 2.6.1.16). Genes: Gfpt2 (CEPGRY_R07868, A0A7L3RCY0), Gfpt1 (CEPGRY_R09053, A0A7L3S8N5)
  D-fructose 6-phosphate + L-glutamine = D-glucosamine 6-phosphate + L-glutamate [RHEA:13237]

Pathway: UDP-N-acetyl-alpha-D-glucosamine biosynthesis (nucleotide-sugar biosynthesis) in Cepphus grylle.
